A KEGG organism pathway
Organism: Cobetia amphilecti (Prokaryotes > Bacteria > other Gammaproteobacteria > Cobetia)
The steps and any description are KEGG's general ones. This genome's genes are matched to them by orthology.

Genes
* rpoD (LCW13_14990): RNA polymerase sigma factor RpoD [K03086]
* LCW13_03545: RNA polymerase factor sigma-54 [K03092]

Name of this pathway: Flagellar assembly - Cobetia amphilecti
KEGG pathway camh02040
Class: Cellular Processes > Cell motility
